A KEGG organism pathway
Organism: Arabidopsis lyrata (lyrate rockcress) (Eukaryotes > Plants > Eudicots > Mustard family)
Projected from a reference pathway through KEGG orthologs, so not all of it need apply to this organism.

Reaction sequence 1
1. L-Glutamate => 4-Aminobutanoate. L-Glutamate <=> 4-Aminobutanoate + CO2 (R00261, EC 4.1.1.15). Catalysed by glutamate decarboxylase: 9312861, 110227991, 9324534, 9319152, 9309890.
2. 4-Aminobutanoate <=> Succinate semialdehyde. 4-Aminobutanoate + Pyruvate <=> Succinate semialdehyde + L-Alanine (R10178, EC 2.6.1.96). Catalysed by 4-aminobutyrate---pyruvate transaminase: 9321553.
3. Succinate semialdehyde => Succinate. Succinate semialdehyde + NAD+ + H2O <=> Succinate + NADH + H+ (R00713, EC 1.2.1.24). Catalysed by succinate-semialdehyde dehydrogenase, mitochondrial: 9325308.

Further reactions
  L-Glutamate <=> Ammonia + 2-Oxoglutarate. L-Glutamate + NAD+ + H2O <=> 2-Oxoglutarate + Ammonia + NADH + H+ (R00243, EC 1.4.1.3). Catalysed by glutamate dehydrogenase (NAD(P)+): 9307875, 9320484, 9307342.
  L-Glutamine + 2-Oxoglutarate => L-Glutamate. 2 L-Glutamate + NAD+ <=> L-Glutamine + 2-Oxoglutarate + NADH + H+ (R00093, EC 1.4.1.14). Catalysed by glutamate synthase (NADH): 9300320.
  L-Glutamate <=> Ammonia + 2-Oxoglutarate. L-Glutamate + NADP+ + H2O <=> 2-Oxoglutarate + Ammonia + NADPH + H+ (R00248, EC 1.4.1.3, 1.4.1.4). Catalysed by glutamate dehydrogenase (NAD(P)+): 9307875, 9320484, 9307342; glutamate dehydrogenase (NADP+): 9330391.
  L-Glutamate => L-Glutamine. ATP + L-Glutamate + Ammonia <=> ADP + Orthophosphate + L-Glutamine (R00253, EC 6.3.1.2). Catalysed by glutamine synthetase: 9304500, 9306616, 9327498, 9307795, 9324551, 9319155.
  L-Glutamine => Ammonia + L-Glutamate. L-Glutamine + H2O <=> L-Glutamate + Ammonia (R00256, EC 6.3.5.5). Catalysed by carbamoyl-phosphate synthase large subunit: 9326899; carbamoyl-phosphate synthase small subunit: 9321308, 9298336, 9313138.
  L-Glutamine => Carbamoyl phosphate. 2 ATP + L-Glutamine + HCO3- + H2O <=> 2 ADP + Orthophosphate + L-Glutamate + Carbamoyl phosphate (R00575, EC 6.3.5.5). Catalysed by carbamoyl-phosphate synthase large subunit: 9326899; carbamoyl-phosphate synthase small subunit: 9321308, 9298336, 9313138.
  2-Oxoglutaramate => 2-Oxoglutarate. 2-Oxoglutaramate + H2O <=> 2-Oxoglutarate + Ammonia (R00269, EC 3.5.1.3). Catalysed by omega-amidase: 9309615.
  L-Glutamine => D-Glucosamine 6-phosphate. L-Glutamine + D-Fructose 6-phosphate <=> L-Glutamate + D-Glucosamine 6-phosphate (R00768, EC 2.6.1.16). Catalysed by glutamine---fructose-6-phosphate transaminase (isomerizing): 9321686, 9301675.
  L-Glutamine => 5-Phosphoribosylamine. 5-Phosphoribosylamine + Diphosphate + L-Glutamate <=> L-Glutamine + 5-Phospho-alpha-D-ribose 1-diphosphate + H2O (R01072, EC 2.4.2.14). Catalysed by amidophosphoribosyltransferase: 9320072, 110226214, 9304941.
  (S)-1-Pyrroline-5-carboxylate <=> L-Glutamate. (S)-1-Pyrroline-5-carboxylate + NAD+ + 2 H2O <=> L-Glutamate + NADH + H+ (R00707, EC 1.2.1.88). Catalysed by 1-pyrroline-5-carboxylate dehydrogenase: 9302569.
  (S)-1-Pyrroline-5-carboxylate <=> L-Glutamate. (S)-1-Pyrroline-5-carboxylate + NADP+ + 2 H2O <=> L-Glutamate + NADPH + H+ (R00708, EC 1.2.1.88). Catalysed by 1-pyrroline-5-carboxylate dehydrogenase: 9302569.
  L-Alanine <=> Pyruvate. L-Alanine + 2-Oxoglutarate <=> Pyruvate + L-Glutamate (R00258, EC 2.6.1.2). Catalysed by alanine transaminase: 9324933, 9326279; glutamate--glyoxylate aminotransferase: 9329338, 9323376.
  L-Alanine => Pyruvate. L-Alanine + Glyoxylate <=> Pyruvate + Glycine (R00369, EC 2.6.1.44). Catalysed by alanine-glyoxylate transaminase / (R)-3-amino-2-methylpropionate-pyruvate transaminase: 9302946, 9315810, 9318653; alanine-glyoxylate transaminase / serine-glyoxylate transaminase / serine-pyruvate transaminase: 9321937; glutamate--glyoxylate aminotransferase: 9329338, 9323376.
  2-Oxosuccinamate => Oxaloacetate. 2-Oxosuccinamate + H2O <=> Oxaloacetate + Ammonia (R00348, EC 3.5.1.3). Catalysed by omega-amidase: 9309615.
  L-Aspartate <=> Oxaloacetate. L-Aspartate + 2-Oxoglutarate <=> Oxaloacetate + L-Glutamate (R00355, EC 2.6.1.1). Catalysed by aspartate aminotransferase, chloroplastic: 9305371; aspartate aminotransferase, cytoplasmic: 9322519, 9307962, 9307549; aspartate aminotransferase, mitochondrial: 9317213.
  L-Aspartate => Oxaloacetate. L-Aspartate + H2O + Oxygen <=> Oxaloacetate + Ammonia + Hydrogen peroxide (R00357, EC 1.4.3.16). Catalysed by L-aspartate oxidase: 9309759.
  L-Asparagine => L-Aspartate. L-Asparagine + H2O <=> L-Aspartate + Ammonia (R00485, EC 3.5.1.1). Catalysed by L-asparaginase / beta-aspartyl-peptidase: 9319048, 9307378.
  L-Aspartate <=> L-Asparagine. ATP + L-Aspartate + L-Glutamine + H2O <=> AMP + Diphosphate + L-Asparagine + L-Glutamate (R00578, EC 6.3.5.4). Catalysed by asparagine synthase (glutamine-hydrolysing): 9302719, 9309514, 9313622.
  L-Aspartate => N6-(1,2-Dicarboxyethyl)-AMP. GTP + IMP + L-Aspartate <=> GDP + Orthophosphate + N6-(1,2-Dicarboxyethyl)-AMP (R01135, EC 6.3.4.4). Catalysed by adenylosuccinate synthase: 9312495.
  N6-(1,2-Dicarboxyethyl)-AMP => Fumarate. N6-(1,2-Dicarboxyethyl)-AMP <=> Fumarate + AMP (R01083, EC 4.3.2.2). Catalysed by adenylosuccinate lyase: 9321624, 9304063.
  L-Aspartate => N-Carbamoyl-L-aspartate. Carbamoyl phosphate + L-Aspartate <=> Orthophosphate + N-Carbamoyl-L-aspartate (R01397, EC 2.1.3.2). Catalysed by aspartate carbamoyltransferase catalytic subunit: 9321433.
  L-Aspartate => N-(L-Arginino)succinate. ATP + L-Citrulline + L-Aspartate <=> AMP + Diphosphate + N-(L-Arginino)succinate (R01954, EC 6.3.4.5). Catalysed by argininosuccinate synthase: 9303713.
  N-(L-Arginino)succinate => Fumarate. N-(L-Arginino)succinate <=> Fumarate + L-Arginine (R01086, EC 4.3.2.1). Catalysed by argininosuccinate lyase: 9307514.

Compounds on the reference map, across all species
Ammonia; Pyruvate; L-Glutamate; 2-Oxoglutarate; Oxaloacetate; L-Alanine; Succinate; L-Aspartate; L-Glutamine; Fumarate; L-Asparagine; Citrate; Carbamoyl phosphate; Succinate semialdehyde; 4-Aminobutanoate; D-Glucosamine 6-phosphate; D-Aspartate; N-Carbamoyl-L-aspartate; 2-Oxoglutaramate; N-Acetyl-L-aspartate; 2-Oxosuccinamate; 5-Phosphoribosylamine; N-(L-Arginino)succinate; N6-(1,2-Dicarboxyethyl)-AMP; (S)-1-Pyrroline-5-carboxylate; N-Acetylaspartylglutamate; beta-Citryl-L-glutamate; N-Acetylaspartylglutamylglutamate

The pathway described above: Alanine, aspartate and glutamate metabolism - Arabidopsis lyrata (lyrate rockcress)
KEGG pathway aly00250
Class: Metabolism > Amino acid metabolism

Modules complete in this genome
  GABA (gamma-Aminobutyrate) shunt (M00027)

Related pathways
  Glycolysis / Gluconeogenesis; Citrate cycle (TCA cycle); Arginine biosynthesis; Purine metabolism; Pyrimidine metabolism; Glycine, serine and threonine metabolism; Monobactam biosynthesis; Lysine biosynthesis; Arginine and proline metabolism; Histidine metabolism; beta-Alanine metabolism; Cyanoamino acid metabolism; D-Amino acid metabolism; Glutathione metabolism; Amino sugar and nucleotide sugar metabolism; Pyruvate metabolism; Glyoxylate and dicarboxylate metabolism; Butanoate metabolism; C5-Branched dibasic acid metabolism; Nicotinate and nicotinamide metabolism; Pantothenate and CoA biosynthesis; Porphyrin metabolism; Nitrogen metabolism
